# Chromatin organisation > nucleosome remodeling > SWI/SNF chromatin remodeling complexes > core modules > ATPase component SYD/BRM/MINU

Organism: Tarenaya hassleriana
Source: MapMan bin assignment (PLAZA 5.0)

Genes assigned to this bin (4):
THA.LOC104818783, THA.LOC104803063, THA.LOC104820235, THA.LOC104802562

Identifier: 12.4.1.1.1
Parent bin: Chromatin organisation > nucleosome remodeling > SWI/SNF chromatin remodeling complexes > core modules
